196024.108 (emmamglass/ProbioticsAndWomensHealth): Carbon fixation in photosynthetic organisms
Organism: Aeromonas dhakensis
3 reactions and 4 genes.
The model file names no subsystems; reactions are grouped by the subsystem or pathway that their identifiers have in BiGG, VMH, KEGG or MetaCyc, so a group may be only a fragment of its pathway.
The model names genes by KEGG entries, such as ahd:AI20_14335. These are probably homologs, not this organism's own genes.

1. 5-phosphoribulose kinase (rxn38263_c), EC 2.7.1.19
   D-Ribulose5-phosphate + ATP ⇌ D-Ribulose 1,5-bisphosphate + ADP + H+  (cytosol)
   Genes: ahd:AI20_14335

2. Transketolase, Putative (rxn31366_c), EC 2.2.1.1
   D-fructose-6-phosphate + Glyceraldehyde3-phosphate ⇌ D-Xylulose5-phosphate + D-Erythrose4-phosphate  (cytosol)
   Genes: adh:CK627_10145 or apv:Apar_0129

3. Sedoheptulose 1,7-Bisphosphate D-Glyceraldehyde-3-Phosphate-Lyase (rxn31868_c), EC 4.1.2.-, 4.1.2.13
   Glycerone-phosphate + D-Erythrose4-phosphate ⇌ Sedoheptulose 1,7-bisphosphate  (cytosol)
   Genes: ahd:AI20_15340

Genes: ahd:AI20_14335, adh:CK627_10145, apv:Apar_0129, ahd:AI20_15340